Organism: Acetitomaculum ruminis DSM 5522. Proteins placed by automatic annotation (unreviewed entries).

Sub-pathway: (S)-tetrahydrodipicolinate from L-aspartate
Step 1 of 4: aspartate kinase (EC 2.7.2.4). Genes: SAMN05216249_10353 (A0A1I0W3E1), SAMN05216249_12313 (A0A1I1A993)
  L-aspartate + ATP = 4-phospho-L-aspartate + ADP [RHEA:23776]
Step 3 of 4: 4-hydroxy-tetrahydrodipicolinate synthase (EC 4.3.3.7). Genes: dapA (SAMN05216249_11343, A0A1I0Z5L3)
  L-aspartate 4-semialdehyde + pyruvate = (2S,4S)-4-hydroxy-2,3,4,5-tetrahydrodipicolinate + H2O + H(+) [RHEA:34171]
Step 4 of 4: 4-hydroxy-tetrahydrodipicolinate reductase (EC 1.17.1.8). Genes: dapB (SAMN05216249_11342, A0A1I0Z636)
  (S)-2,3,4,5-tetrahydrodipicolinate + NADP(+) + H2O = (2S,4S)-4-hydroxy-2,3,4,5-tetrahydrodipicolinate + NADPH + H(+) [RHEA:35331]
  (S)-2,3,4,5-tetrahydrodipicolinate + NAD(+) + H2O = (2S,4S)-4-hydroxy-2,3,4,5-tetrahydrodipicolinate + NADH + H(+) [RHEA:35323]

Sub-pathway: LL-2,6-diaminopimelate from (S)-tetrahydrodipicolinate (aminotransferase route)
Step 1 of 1: LL-diaminopimelate aminotransferase (EC 2.6.1.83). Genes: dapL (SAMN05216249_12515, A0A1I1AF24)
  (2S,6S)-2,6-diaminopimelate + 2-oxoglutarate = (S)-2,3,4,5-tetrahydrodipicolinate + L-glutamate + H2O + H(+) [RHEA:23988]

Sub-pathway: DL-2,6-diaminopimelate from LL-2,6-diaminopimelate
Step 1 of 1: diaminopimelate epimerase (EC 5.1.1.7). Genes: dapF (SAMN05216249_107123, A0A1I0XS72), dapF (SAMN05216249_11332, A0A1I0Z8P8)
  (2S,6S)-2,6-diaminopimelate = meso-2,6-diaminopimelate [RHEA:15393]

Pathway: L-lysine biosynthesis via DAP pathway (amino-acid biosynthesis) in Acetitomaculum ruminis DSM 5522.
